Mvp
Organism: Mus musculus (translated from human by orthology)
Evidence: text mining, prediction, high-throughput screens or automatic expansion of pathway diagrams; not curated as such by hand
Identifier: D3Z2N7

Text-mined or predicted regulation:
- Sp1 induces transcription of Mvp [ExTRI; PMID 15047174, 24173679]
- Myod1 (Myoblast determination protein 1) induces transcription of Mvp [ExTRI; PMID 24173679]
- Ybx1 (Y-box-binding protein 1) induces transcription of Mvp [ExTRI; PMID 15750632]
- Transcription factors without a cited paper, each regulates transcription of Mvp: Cebpa, Ctcf, E2f1, Egr1, Hnf4a, Tfap2c [PAZAR, DoRothEA confidence D]; Ebf1 [ENCODE-proximal]; Maf [ReMap, DoRothEA confidence D]